# RNA processing > RNA modification > mRNA methylation > adenosine N6-methylation > adenosine N6-methyltransferase complex

Organism: Lolium perenne
Source: MapMan bin assignment (PLAZA 5.0)

RNA processing > RNA modification > mRNA methylation > adenosine N6-methylation > adenosine N6-methyltransferase complex > component MTB (2):
V3.Lp_chr4_0G26398, V3.Lp_chr1_0G7806

RNA processing > RNA modification > mRNA methylation > adenosine N6-methylation > adenosine N6-methyltransferase complex > regulatory component FIP37 (3):
- V3.Lp_chr7_0.1G3396
- V3.Lp_chr7_0.1G3392
- V3.Lp_chr3_0G15376

RNA processing > RNA modification > mRNA methylation > adenosine N6-methylation > adenosine N6-methyltransferase complex > regulatory component VIR (1):
- V3.Lp_chr7_0.1G8334

Identifier: 16.5.8.1.1
Parent bin: RNA processing > RNA modification > mRNA methylation > adenosine N6-methylation
Child terms with annotated genes: RNA processing > RNA modification > mRNA methylation > adenosine N6-methylation > adenosine N6-methyltransferase complex > component MTB (2); RNA processing > RNA modification > mRNA methylation > adenosine N6-methylation > adenosine N6-methyltransferase complex > regulatory component FIP37 (3); RNA processing > RNA modification > mRNA methylation > adenosine N6-methylation > adenosine N6-methyltransferase complex > regulatory component VIR (1)
